Organism: Homo sapiens
Modification: phosphorylation
Evidence: text mining, prediction, high-throughput screens or automatic expansion of pathway diagrams; not curated as such by hand; the effect may be indirect

Proteins and sites reported downstream:
GSK3B: Ser9 [RLIMS-P; PMID 25899925]

Upstream protein: PHF1
Protein name: PHD finger protein 1